# Arginine biosynthesis - Ciconia boyciana (Oriental stork)
KEGG pathway cboy00220
Organism: Ciconia boyciana (Oriental stork) (Eukaryotes > Animals > Birds > other Neoaves)
Projected from a reference pathway through KEGG orthologs, so not all of it need apply to this organism.
Only part of this genome's gene assignments is listed here.
Class: Metabolism > Amino acid metabolism

Urea cycle (module M00029, partly present):
1. Ammonia => Carbamoyl phosphate. 2 ATP + Ammonia + CO2 + H2O <=> 2 ADP + Orthophosphate + Carbamoyl phosphate (R00149, EC 6.3.4.16). Catalysed by carbamoyl-phosphate synthase (ammonia): CPS1 (140657362).
2. Carbamoyl phosphate + L-Ornithine => L-Citrulline. Carbamoyl phosphate + L-Ornithine <=> Orthophosphate + L-Citrulline (R01398, EC 2.1.3.3). Catalysed by ornithine carbamoyltransferase: OTC (140647628).
3. L-Citrulline + L-Aspartate => N-(L-Arginino)succinate. ATP + L-Citrulline + L-Aspartate <=> AMP + Diphosphate + N-(L-Arginino)succinate (R01954, EC 6.3.4.5). Catalysed by argininosuccinate synthase: ASS1 (140661253).
4. N-(L-Arginino)succinate => L-Arginine + Fumarate. Reaction R01086.
5. L-Arginine => L-Ornithine + Urea. L-Arginine + H2O <=> L-Ornithine + Urea (R00551, EC 3.5.3.1). Catalysed by arginase: ARG2 (140652873).

Ornithine-ammonia cycle (module M00978, partly present):
1. Ammonia => L-Glutamine. ATP + L-Glutamate + Ammonia <=> ADP + Orthophosphate + L-Glutamine (R00253, EC 6.3.1.2). Catalysed by glutamine synthetase: GLUL (140654922), 140661303.
2. L-Glutamine => Carbamoyl phosphate. 2 ATP + L-Glutamine + HCO3- + H2O <=> 2 ADP + Orthophosphate + L-Glutamate + Carbamoyl phosphate (R00575, EC 6.3.5.5). Catalysed by carbamoyl-phosphate synthase / aspartate carbamoyltransferase / dihydroorotase: CAD (140650127).
3. Carbamoyl phosphate => L-Citrulline. Reaction R01398 (OTC), as in step 2 of module M00029.
4. L-Citrulline => N-(L-Arginino)succinate. Reaction R01954 (ASS1), as in step 3 of module M00029.
5. N-(L-Arginino)succinate => L-Arginine. Reaction R01086.
6. L-Arginine => CO2 + Ammonia. Reaction R13308.

Further reactions:
* N-Acetylornithine => L-Ornithine. N-Acetylornithine + H2O <=> Acetate + L-Ornithine (R00669, EC 3.5.1.14). Catalysed by aminoacylase: ACY1 (140657897).
* L-Glutamate <=> Ammonia. L-Glutamate + NAD+ + H2O <=> 2-Oxoglutarate + Ammonia + NADH + H+ (R00243, EC 1.4.1.3). Catalysed by glutamate dehydrogenase (NAD(P)+): GLUD1 (140655229).
* L-Glutamate <=> Ammonia. L-Glutamate + NADP+ + H2O <=> 2-Oxoglutarate + Ammonia + NADPH + H+ (R00248, EC 1.4.1.3). Catalysed by glutamate dehydrogenase (NAD(P)+): GLUD1.
* L-Arginine <=> L-Citrulline. 2 L-Arginine + 4 Oxygen + 3 NADPH + 3 H+ <=> 2 Nitric oxide + 2 L-Citrulline + 3 NADP+ + 4 H2O (R00557, EC 1.14.13.39). Catalysed by nitric-oxide synthase, brain: NOS1 (140659785); nitric-oxide synthase, inducible: NOS2 (140660779); nitric-oxide synthase, endothelial: NOS3 (140647211).
* L-Glutamine => Ammonia. L-Glutamine + H2O <=> L-Glutamate + Ammonia (R00256, EC 3.5.1.2, 6.3.5.5). Catalysed by glutaminase: GLS (140657212); carbamoyl-phosphate synthase / aspartate carbamoyltransferase / dihydroorotase: CAD.
* 2-Oxoglutarate => L-Glutamate. L-Alanine + 2-Oxoglutarate <=> Pyruvate + L-Glutamate (R00258, EC 2.6.1.2). Catalysed by alanine transaminase: GPT (140647313), 140648690, GPT2 (140656300).
* 2-Oxoglutarate => L-Glutamate. L-Aspartate + 2-Oxoglutarate <=> Oxaloacetate + L-Glutamate (R00355, EC 2.6.1.1). Catalysed by aspartate aminotransferase, cytoplasmic: GOT1 (140655375); aspartate aminotransferase, mitochondrial: GOT2 (140656710).
